A KEGG organism pathway
Organism: Paenarthrobacter sp. GOM3 (Prokaryotes > Bacteria > Actinomycetota > Paenarthrobacter)
Derived from the reference map by orthology, which does not show that the pathway is active here.

[Interactions and regulation (reference wiring, genes placed by orthology)]
  beta-Lactam antibiotics inhibits IRJ34_08535 [ftsI].
  beta-Lactam antibiotics indirectly activates IRJ34_14060 [oppA] group (IRJ34_14060 [oppA], IRJ34_14055 [oppB], IRJ34_14050 [oppC], IRJ34_14045 [oppF]).
  beta-Lactam antibiotics activates IRJ34_08840 [blaR1].
  IRJ34_08840 [blaR1] inhibits IRJ34_08845 [blaI].
  IRJ34_14060 [oppA] group indirectly activates IRJ34_13770 [nagZ]/IRJ34_20235 [nagZ].
  IRJ34_13770 [nagZ]/IRJ34_20235 [nagZ] indirectly inhibits IRJ34_08845 [blaI].

[Genes]
  IRJ34_13770: glycoside hydrolase family 3 protein [K01207; EC 3.2.1.52]
  IRJ34_20235: glycoside hydrolase family 3 protein [K01207; EC 3.2.1.52]
  IRJ34_14060: ABC transporter substrate-binding protein [K15580]
  IRJ34_14055: ABC transporter permease [K15581]
  IRJ34_14050: ABC transporter permease [K15582]
  IRJ34_14045: ABC transporter ATP-binding protein [K10823, K15583]
  IRJ34_08840: M56 family metallopeptidase [K02172]
  IRJ34_08845: BlaI/MecI/CopY family transcriptional regulator [K02171]
  IRJ34_08535: penicillin-binding protein 2 [K03587; EC 3.4.16.4]

The pathway described above: beta-Lactam resistance - Paenarthrobacter sp. GOM3
KEGG pathway pago01501
Class: Human Diseases > Drug resistance: antimicrobial
